Organism: Salvia bowleyana
Source: MapMan bin assignment (PLAZA 5.0)

Mannan O-acetyltransferase (5):
SalBow3G3297, SalBow1G1133, SalBow8G0072, SalBow1G2132, SalBow1G1990

Endo-beta-1,4-mannanase (11):
SalBow1G2694, SalBow1G3251, SalBow1G4434, SalBow1G4819, SalBow5G5276, SalBow5G5608, SalBow7G1874, SalBow7G3056, SalBow7G4119, SalBow8G2994, SalBow8G3274

MapMan bin: Cell wall organisation > hemicellulose > heteromannan > modification and degradation
Identifier: 21.2.3.2
Parent bin: Cell wall organisation > hemicellulose > heteromannan
Child terms with annotated genes: Cell wall organisation > hemicellulose > heteromannan > modification and degradation > mannan O-acetyltransferase (MOAT) (5); Cell wall organisation > hemicellulose > heteromannan > modification and degradation > endo-beta-1,4-mannanase (11)
